# OPUNC08G19670 targets

Organism: Oryza punctata
Source: PlantRegMap
Method: promoter scan with the factor's binding motif, no further support

Genes with the motif in their promoter (1185):
EPlOPUG00000002488, OPUNC01G43720, OPUNC08G06050, OPUNC02G06830, OPUNC03G17280, OPUNC01G13250, OPUNC01G33510, EPlOPUG00000001487, OPUNC08G13470, OPUNC10G10060, EPlOPUG00000002770, OPUNC07G05560, OPUNC02G04720, OPUNC08G20750, EPlOPUG00000005198, OPUNC01G20590, OPUNC07G01600, OPUNC05G16690, OPUNC04G26250, OPUNC01G40600, OPUNC03G36470, OPUNC04G27130, OPUNC12G09690, OPUNC04G14610, OPUNC05G09210,
OPUNC03G31340, EPlOPUG00000001111, OPUNC03G33000, OPUNC04G26840, OPUNC06G12450, OPUNC09G17300, EPlOPUG00000004029, OPUNC05G03410, OPUNC04G12210, OPUNC12G17320, OPUNC07G10030, OPUNC03G29600, OPUNC01G28200, OPUNC03G34680, OPUNC01G13500, OPUNC07G03540, OPUNC10G14400, EPlOPUG00000003209, OPUNC02G00040, EPlOPUG00000004890, EPlOPUG00000003416, OPUNC01G00390, EPlOPUG00000002971, OPUNC11G11930, OPUNC12G06500,
OPUNC09G14400, OPUNC03G38050, OPUNC05G12000, OPUNC07G02800, OPUNC03G16700, OPUNC07G17200, OPUNC04G24250, OPUNC07G03720, OPUNC04G03780, EPlOPUG00000004692, OPUNC03G33640, EPlOPUG00000002143, EPlOPUG00000000016, OPUNC01G34490, OPUNC09G14030, OPUNC08G04190, OPUNC11G15870, OPUNC03G07810, OPUNC06G21130, EPlOPUG00000002817, OPUNC04G17720, OPUNC02G13580, OPUNC12G12640, OPUNC03G22940, OPUNC12G15540,
OPUNC02G19330, OPUNC04G12110, OPUNC10G01850, OPUNC03G26670, EPlOPUG00000003253, OPUNC01G41780, EPlOPUG00000003963, EPlOPUG00000004296, OPUNC03G07200, OPUNC03G21000, OPUNC01G00880, OPUNC07G00440, OPUNC11G02300, OPUNC11G12560, OPUNC01G21270, OPUNC02G00530, OPUNC08G21980, OPUNC03G27550, OPUNC10G00710, OPUNC04G14600, OPUNC06G24490, OPUNC01G38480, EPlOPUG00000000461, OPUNC10G08500, OPUNC07G05310,
OPUNC06G05380, OPUNC03G08520, OPUNC03G24770, OPUNC03G09560, OPUNC04G23450, OPUNC07G01750, OPUNC10G17980, EPlOPUG00000001086, OPUNC03G06020, OPUNC11G04530, OPUNC06G00560, EPlOPUG00000001214, OPUNC07G04040, OPUNC11G17080, OPUNC12G00270, EPlOPUG00000005136, OPUNC08G02870, OPUNC07G17550, OPUNC10G02140, OPUNC01G44520, OPUNC09G17260, OPUNC02G00790, OPUNC12G13400, OPUNC05G23030, OPUNC09G14700,
OPUNC05G06500, OPUNC03G23620, EPlOPUG00000001047, OPUNC11G08010, OPUNC06G24630, OPUNC05G00550, OPUNC07G08610, OPUNC01G40200, OPUNC01G05510, OPUNC01G38850, EPlOPUG00000002185, OPUNC06G19410, OPUNC06G18160, EPlOPUG00000000511, OPUNC05G13080, OPUNC11G08420, OPUNC03G21930, OPUNC09G00510, OPUNC08G03580, OPUNC08G18390, OPUNC01G09150, OPUNC11G00290, OPUNC02G29950, OPUNC06G05070, OPUNC06G09350,
OPUNC03G30150, OPUNC12G02270, OPUNC05G19010, OPUNC05G00720, OPUNC08G05890, OPUNC09G14520, OPUNC11G13800, EPlOPUG00000001445, OPUNC11G16170, OPUNC06G14610, OPUNC08G21310, OPUNC11G14260, OPUNC05G06830, OPUNC05G22640, OPUNC09G10370, EPlOPUG00000000452, OPUNC02G05590, OPUNC01G36260, OPUNC09G17100, OPUNC10G15630, OPUNC02G27010, EPlOPUG00000002147, OPUNC06G04990, OPUNC11G10510, OPUNC02G01110,
OPUNC12G18600, OPUNC04G11620, OPUNC02G12200, EPlOPUG00000001395, OPUNC04G26660, EPlOPUG00000002183, OPUNC12G13960, OPUNC01G38740, OPUNC07G20840, EPlOPUG00000000376, OPUNC04G06190, OPUNC02G12900, OPUNC10G05570, OPUNC06G23780, OPUNC01G34460, OPUNC01G13170, OPUNC06G13760, OPUNC04G07620, OPUNC08G00800, OPUNC12G06240, OPUNC12G07640, OPUNC03G24300, OPUNC02G09360, OPUNC03G11930, OPUNC06G22640,
OPUNC01G20220, EPlOPUG00000002192, OPUNC05G03640, EPlOPUG00000004486, OPUNC05G11710, OPUNC10G00900, OPUNC01G14130, OPUNC07G15050, OPUNC02G14160, OPUNC04G05570, OPUNC05G23530, OPUNC04G16320, EPlOPUG00000003563, OPUNC11G04030, EPlOPUG00000001987, OPUNC11G15470, OPUNC02G14400, OPUNC06G23180, OPUNC05G11080, EPlOPUG00000002621, EPlOPUG00000003622, OPUNC07G12960, OPUNC01G21450, EPlOPUG00000002906, OPUNC05G07680,
OPUNC02G16500, OPUNC06G18620, OPUNC01G11080, OPUNC03G15560, OPUNC03G01660, OPUNC02G00400, OPUNC05G05050, OPUNC02G18080, OPUNC10G14310, EPlOPUG00000003105, EPlOPUG00000000319, OPUNC03G02770, OPUNC10G13860, OPUNC03G38650, OPUNC09G03220, EPlOPUG00000003179, EPlOPUG00000000598, OPUNC11G05300, OPUNC01G34610, OPUNC11G09330, OPUNC07G24330, OPUNC06G18990, EPlOPUG00000005066, OPUNC11G10950, OPUNC09G06770,
OPUNC02G00800, OPUNC05G20340, OPUNC01G11270, OPUNC05G06780, OPUNC01G28370, OPUNC12G05490, OPUNC04G23760, EPlOPUG00000000599, EPlOPUG00000001011, OPUNC01G13220, OPUNC01G11700, OPUNC05G20220, EPlOPUG00000000603, OPUNC06G17670, OPUNC01G24170, OPUNC02G27490, OPUNC06G18580, OPUNC12G13460, OPUNC02G30300, EPlOPUG00000004899, OP_Ba0089L24.17, EPlOPUG00000001512, OPUNC04G01500, OPUNC02G06040, OPUNC01G10570,
OPUNC10G14950, EPlOPUG00000004966, OPUNC01G32750, OPUNC06G21280, OPUNC08G07810, OPUNC04G05700, OPUNC07G05790, OPUNC03G26240, OPUNC03G14640, OPUNC03G07590, OPUNC02G14730, EPlOPUG00000004829, OPUNC12G13260, EPlOPUG00000002760, EPlOPUG00000001416, OPUNC04G26520, OPUNC09G03930, OPUNC06G00690, EPlOPUG00000004305, EPlOPUG00000000694, OPUNC02G23280, EPlOPUG00000001396, EPlOPUG00000004943, OPUNC05G01520, OPUNC04G05020,
OPUNC05G21320, OPUNC08G00890, OPUNC03G10300, OPUNC02G30540, OPUNC11G08770, OPUNC01G19970, OPUNC04G09450, OPUNC10G08610, OPUNC07G07090, OPUNC03G01320, OPUNC04G07220, OPUNC09G03940, EPlOPUG00000005190, OPUNC05G04860, OPUNC04G02940, OPUNC05G23470, EPlOPUG00000004264, OPUNC11G00610, EPlOPUG00000001335, EPlOPUG00000005079, OPUNC05G10350, OPUNC07G14210, OPUNC01G00430, OPUNC12G03950, OPUNC02G29420,
OPUNC01G02830, OPUNC03G04600, EPlOPUG00000004039, OPUNC10G13880, OPUNC02G18620, OPUNC05G11990, OPUNC04G28240, EPlOPUG00000001256, EPlOPUG00000002078, EPlOPUG00000001700, OPUNC05G14320, OPUNC01G12000, OPUNC01G05530, OPUNC11G16700, OPUNC07G12160, OPUNC07G18050, OPUNC11G05370, OPUNC03G25760, OPUNC10G11460, OPUNC01G23230, OPUNC10G00800, OPUNC04G12180, EPlOPUG00000002140, OPUNC08G16460, OPUNC12G11670,
OPUNC04G22100, OPUNC08G16270, OPUNC10G13850, OPUNC12G02260, OPUNC08G18200, OPUNC09G14370, OPUNC05G22800, EPlOPUG00000002860, OPUNC11G16770, OPUNC09G09960, OPUNC03G31280, OPUNC11G07170, OPUNC12G01350, OPUNC04G01030, OPUNC02G08660, OPUNC01G38920, EPlOPUG00000003384, OPUNC07G15590, OPUNC05G08220, EPlOPUG00000001397, OPUNC01G28300, EPlOPUG00000002241, EPlOPUG00000002869, OPUNC05G17070, EPlOPUG00000001808,
OPUNC05G23760, OPUNC08G09980, OPUNC07G21450, OPUNC08G02430, OPUNC09G04130, OPUNC01G42420, OPUNC10G08260, OPUNC02G04590, OPUNC12G12070, EPlOPUG00000003965, OP_Ba0089L24.30, OPUNC08G20770, OPUNC08G13630, EPlOPUG00000003941, EPlOPUG00000002434, OPUNC01G28240, OPUNC08G01480, OPUNC01G31790, OPUNC04G26400, OPUNC01G20150, EPlOPUG00000001885, EPlOPUG00000003580, EPlOPUG00000004059, OPUNC04G04810, EPlOPUG00000000777,
OPUNC10G17160, OPUNC06G05770, OPUNC07G05780, EPlOPUG00000003383, OPUNC12G00980, EPlOPUG00000001739, EPlOPUG00000003195, OPUNC11G07570, OPUNC03G06690, OPUNC07G06070, OPUNC04G21960, OPUNC04G22140, EPlOPUG00000004900, OPUNC01G38440, OPUNC09G15360, OPUNC03G02240, OPUNC07G25400, OPUNC01G41280, OPUNC02G07230, OPUNC09G04200, OPUNC01G25880, OPUNC05G04600, OPUNC01G20900, EPlOPUG00000002282, OPUNC05G18210,
EPlOPUG00000001337, OPUNC05G08370, OPUNC08G02150, OPUNC09G00450, OPUNC03G22030, OPUNC06G04250, OPUNC07G08290, OPUNC11G02720, OPUNC01G36520, OPUNC06G06060, OPUNC03G19950, OPUNC01G20420, OPUNC01G39470, OPUNC09G17200, EPlOPUG00000000003, OPUNC04G04080, OPUNC01G25890, EPlOPUG00000001646, OPUNC05G00180, EPlOPUG00000003670, OPUNC04G19840, OPUNC09G01190, OPUNC02G29000, OPUNC06G04060, OPUNC11G15500,
OPUNC06G00430, OPUNC02G08050, OPUNC08G11300, EPlOPUG00000002474, OPUNC07G06400, OPUNC05G09230, OPUNC01G08790, OPUNC03G24460, OPUNC05G06620, OPUNC09G13440, OPUNC03G21390, OPUNC04G22200, OPUNC11G18190, OPUNC11G04520, EPlOPUG00000001187, OPUNC08G00300, OPUNC03G19470, OPUNC09G11750, OPUNC08G04550, OPUNC04G16540, EPlOPUG00000003098, OPUNC01G29260, OPUNC02G00140, OPUNC06G18180, EPlOPUG00000000968,
OPUNC01G44540, OPUNC11G13520, EPlOPUG00000001738, OPUNC09G12330, EPlOPUG00000001612, OPUNC03G12900, OPUNC05G11380, OPUNC10G11670, OPUNC05G16920, OPUNC07G00420, EPlOPUG00000002379, OPUNC03G13080, OPUNC05G11800, OPUNC02G26150, OPUNC04G19950, EPlOPUG00000003839, EPlOPUG00000001545, OPUNC05G17010, OPUNC03G10410, EPlOPUG00000004276, OPUNC10G04810, OPUNC02G23550, EPlOPUG00000005203, OPUNC08G01430, OPUNC04G04320,
OPUNC02G34360, EPlOPUG00000004079, OPUNC04G18520, OPUNC03G18750, OPUNC04G18100, OPUNC01G31000, OPUNC09G02410, OPUNC08G07320, OPUNC06G14510, OPUNC01G22280, EPlOPUG00000003415, OPUNC07G08170, OPUNC05G06110, OPUNC02G00900, OPUNC01G40730, OPUNC04G01930, OPUNC09G04390, OPUNC02G01680, EPlOPUG00000003985, OPUNC09G05720, OPUNC07G13310, OPUNC01G18020, OPUNC10G05560, EPlOPUG00000003660, OPUNC11G00100,
EPlOPUG00000004255, OPUNC12G07620, OPUNC06G15290, OPUNC08G14600, OPUNC04G22230, frk1, OPUNC06G12670, EPlOPUG00000003864, OPUNC02G18980, OPUNC01G25490, OPUNC01G40330, OPUNC01G23790, OPUNC10G13690, OPUNC02G16660, EPlOPUG00000000692, OPUNC03G14770, OPUNC04G10710, EPlOPUG00000003385, EPlOPUG00000001825, EPlOPUG00000001230, OPUNC11G05380, OPUNC03G22930, OPUNC12G00090, OPUNC02G03100, OPUNC01G10560,
OPUNC10G12520, OPUNC07G11590, OPUNC03G21830, OPUNC05G05850, OPUNC02G14150, OPUNC07G24560, OPUNC06G04270, OPUNC03G13900, OPUNC07G16860, OPUNC06G02870, OPUNC02G05650, OPUNC09G00810, OPUNC03G26410, OPUNC03G36270, OPUNC02G35550, OPUNC08G02950, OPUNC04G17120, OPUNC12G05710, OPUNC11G15510, OPUNC01G22350, OPUNC07G12320, OPUNC01G20970, EPlOPUG00000004758, OPUNC10G07290, OPUNC01G40210,
OPUNC02G29140, EPlOPUG00000005201, OPUNC12G15710, OPUNC03G30000, OPUNC01G08120, OPUNC02G25500, OPUNC04G02410, OPUNC04G03800, OPUNC10G12830, EPlOPUG00000002079, EPlOPUG00000002089, EPlOPUG00000001336, OPUNC02G31090, OPUNC10G17180, OPUNC06G25600, OPUNC05G10490, OPUNC01G40190, OPUNC11G01830, OPUNC12G03580, OPUNC03G29580, OPUNC11G09610, OPUNC03G26160, OPUNC02G09500, OPUNC03G13930, OPUNC01G31730,
OPUNC04G03770, OPUNC05G09920, OPUNC12G11280, OPUNC08G21990, OPUNC01G37390, OPUNC07G15170, OPUNC11G06360, EPlOPUG00000003365, OPUNC11G13790, OPUNC11G03330, OPUNC05G00170, OPUNC08G11660, OPUNC04G14060, OPUNC02G03350, OPUNC01G13520, OPUNC09G14610, OPUNC01G25750, OPUNC11G04280, OPUNC12G08610, OPUNC11G08830, OPUNC08G21210, OPUNC12G18060, OPUNC01G42750, OPUNC11G10890, OPUNC04G08400,
OPUNC02G29330, OPUNC01G26240, OPUNC03G05040, OPUNC05G09170, OPUNC11G01080, EPlOPUG00000002299, OPUNC01G36670, OPUNC05G06470, EPlOPUG00000002292, OPUNC09G12970, EPlOPUG00000003872, EPlOPUG00000000604, EPlOPUG00000003877, OPUNC05G25460, OPUNC08G12410, OPUNC03G22270, OPUNC07G19020, OPUNC08G04680, OPUNC08G12460, OPUNC03G25540, OPUNC04G14210, OPUNC08G10100, OPUNC01G44560, OPUNC05G04400, OPUNC11G13990,
OPUNC01G14170, EPlOPUG00000002207, OPUNC05G10200, OPUNC02G05890, EPlOPUG00000003556, OPUNC05G08890, OPUNC07G11420, OPUNC06G20150, EPlOPUG00000003765, EPlOPUG00000001014, OPUNC07G07290, OPUNC11G06170, EPlOPUG00000005111, OPUNC06G01140, OPUNC01G19940, OPUNC04G27580, OPUNC02G18670, EPlOPUG00000003958, OPUNC06G23110, OPUNC10G08930, OPUNC12G10140, EPlOPUG00000000456, OPUNC10G13530, OPUNC12G07410, EPlOPUG00000004763,
OPUNC01G35100, OPUNC06G18810, OPUNC02G23540, OPUNC06G01590, OPUNC01G09380, OPUNC04G14770, OPUNC02G08470, OPUNC04G28450, OPUNC03G12190, OPUNC05G11280, OPUNC08G21740, OPUNC11G05320, EPlOPUG00000001765, EPlOPUG00000004036, OPUNC06G18740, OPUNC12G17930, OPUNC08G01300, OPUNC10G11220, OPUNC03G08260, EPlOPUG00000000698, EPlOPUG00000004267, OPUNC01G33130, OPUNC02G03760, OPUNC08G04580, OPUNC04G21740,
OPUNC08G17020, EPlOPUG00000001510, OPUNC06G23960, OPUNC01G34870, OPUNC02G30260, OPUNC02G06730, EPlOPUG00000005020, OPUNC01G40250, OPUNC01G17150, OPUNC02G09150, OPUNC12G16080, EPlOPUG00000003350, OPUNC04G15190, OPUNC02G09140, OPUNC01G07120, EPlOPUG00000001737, OPUNC10G17790, OPUNC01G40240, OPUNC05G05550, EPlOPUG00000000789, EPlOPUG00000003620, OPUNC08G12290, OPUNC09G02200, OPUNC01G02170, EPlOPUG00000002270,
OPUNC07G17540, OPUNC02G15350, EPlOPUG00000001412, OPUNC10G12050, EPlOPUG00000001967, OPUNC07G07950, OPUNC01G02580, OPUNC02G00710, EPlOPUG00000002191, OPUNC04G16070, OPUNC06G23360, OPUNC02G26290, OPUNC10G03210, OPUNC05G11160, EPlOPUG00000002619, OPUNC08G14490, OPUNC08G15030, OPUNC04G01020, OPUNC04G13620, OPUNC11G15930, OPUNC06G19950, OPUNC09G15500, OPUNC08G07930, OPUNC02G02360, EPlOPUG00000002025,
EPlOPUG00000003924, EPlOPUG00000000232, OPUNC03G09610, OPUNC12G08230, OPUNC09G17710, OPUNC02G22030, OPUNC05G11660, OPUNC03G03220, OPUNC08G00750, OPUNC01G40260, OPUNC02G01120, OPUNC01G09210, OPUNC04G12400, OPUNC04G02490, OPUNC10G18290, OPUNC03G28820, OPUNC02G13030, OPUNC04G02980, OPUNC12G09380, OPUNC08G01310, OPUNC07G19970, OPUNC03G26060, OPUNC11G19360, OPUNC01G38860, OPUNC11G00090,
EPlOPUG00000004006, OPUNC01G19160, OPUNC10G17090, OPUNC04G11420, OPUNC07G20790, OPUNC12G11480, OPUNC02G19680, OPUNC09G13660, EPlOPUG00000003863, OPUNC02G24820, OPUNC10G17970, OPUNC12G00100, OPUNC01G32120, OPUNC06G13240, EPlOPUG00000005110, OPUNC11G10140, OPUNC10G03580, OPUNC07G08830, OPUNC12G02010, EPlOPUG00000005047, OPUNC06G04560, OPUNC08G18990, EPlOPUG00000004302, OPUNC04G28270, OPUNC02G18450,
OPUNC02G11370, OPUNC05G00060, OPUNC02G12740, OPUNC03G22980, OPUNC04G01660, OPUNC04G11610, OPUNC07G04350, OPUNC06G03190, OPUNC06G22020, OPUNC10G14410, EPlOPUG00000003991, OPUNC02G17370, OPUNC02G13530, OPUNC07G08150, EPlOPUG00000004967, EPlOPUG00000003565, OPUNC03G32640, OPUNC07G03480, OPUNC08G03080, OPUNC12G16780, OPUNC08G18190, OPUNC09G12400, EPlOPUG00000004970, OPUNC08G05800, OPUNC07G09120,
EPlOPUG00000001049, OPUNC01G01720, EPlOPUG00000003996, EPlOPUG00000003233, EPlOPUG00000004785, OPUNC10G09310, OPUNC01G15620, OPUNC01G12430, OPUNC03G25210, OPUNC08G01880, OPUNC07G14350, OPUNC05G18800, OPUNC01G30620, OPUNC05G06600, EPlOPUG00000005191, OPUNC10G09590, OPUNC01G43740, OPUNC08G01120, OPUNC08G18670, OPUNC07G18660, OPUNC01G09160, OPUNC12G07090, EPlOPUG00000000948, OPUNC06G20360, OPUNC03G23990,
OPUNC12G16320, OPUNC02G14410, OPUNC07G13140, EPlOPUG00000003944, OPUNC02G11390, OPUNC03G21880, EPlOPUG00000003046, OPUNC11G17730, OPUNC12G08250, OPUNC03G08060, OPUNC01G02250, OPUNC02G20360, OPUNC03G06680, OPUNC01G04530, OPUNC06G12120, OPUNC01G12570, OPUNC01G41140, EPlOPUG00000002120, OPUNC05G02620, OPUNC09G06560, OPUNC08G21270, OPUNC06G04090, OPUNC06G18290, OPUNC04G09440, OPUNC04G13710,
OPUNC09G05490, OPUNC07G13290, OPUNC01G34040, OPUNC01G23280, OPUNC03G22760, OPUNC03G14290, OPUNC03G30580, OPUNC09G15030, OPUNC09G02830, OPUNC06G16380, EPlOPUG00000002566, OPUNC09G16200, OPUNC12G04500, EPlOPUG00000000822, OPUNC04G12000, EPlOPUG00000005129, OPUNC04G16310, OPUNC05G22280, EPlOPUG00000002556, EPlOPUG00000002478, OPUNC07G03910, EPlOPUG00000001543, OPUNC03G09580, OPUNC04G12290, OPUNC05G24650,
OPUNC04G06950, OPUNC07G03350, OPUNC04G26390, EPlOPUG00000001437, OPUNC12G12610, EPlOPUG00000004277, OPUNC10G06160, OPUNC04G13720, OPUNC01G20010, OPUNC01G42340, OPUNC12G13070, OPUNC05G05410, OPUNC11G12330, OPUNC03G09760, EPlOPUG00000005143, EPlOPUG00000003109, OPUNC08G12110, OPUNC12G07140, OPUNC02G15690, OPUNC01G34310, OPUNC08G20960, OPUNC07G16390, OPUNC05G09950, OPUNC10G18060, EPlOPUG00000002794,
OPUNC11G05360, OPUNC11G03470, OPUNC12G00260, OPUNC01G33730, OPUNC01G12970, OPUNC01G44190, OPUNC09G06870, OPUNC10G04200, OPUNC03G03760, OPUNC08G03390, OPUNC02G16050, EPlOPUG00000005138, OPUNC01G39050, OPUNC03G34660, OPUNC01G22530, OPUNC06G00760, OPUNC12G14950, OPUNC06G09160, OPUNC02G22310, OPUNC07G24270, OPUNC03G25080, OPUNC07G09760, OPUNC04G12850, OPUNC04G17660, EPlOPUG00000004342,
OPUNC01G37220, OPUNC06G05340, OPUNC08G20760, OPUNC05G09930, OPUNC09G08860, OPUNC08G03760, OPUNC06G08510, OPUNC02G15620, EPlOPUG00000001424, OPUNC02G14750, EPlOPUG00000002357, OPUNC02G29760, OPUNC01G34880, EPlOPUG00000004246, EPlOPUG00000002298, OPUNC01G40630, EPlOPUG00000003762, OPUNC01G18800, OPUNC03G01310, OPUNC11G11700, OPUNC11G17120, OPUNC05G10180, OPUNC07G11110, OPUNC11G08210, EPlOPUG00000001986,
EPlOPUG00000005137, OPUNC08G01250, OPUNC01G16110, OPUNC07G23590, OPUNC11G02020, OPUNC12G03430, OPUNC09G00910, OPUNC06G16180, OPUNC01G38190, OPUNC10G14020, OPUNC03G09770, OPUNC07G23430, OPUNC08G21880, OPUNC01G00210, OPUNC03G09240, OPUNC05G20330, OPUNC01G09490, OPUNC10G15920, EPlOPUG00000002396, OPUNC09G07210, OPUNC12G08740, OPUNC04G10990, OPUNC09G17430, EPlOPUG00000001499, OPUNC08G12740,
OPUNC09G02960, EPlOPUG00000003971, EPlOPUG00000003254, OPUNC09G05590, OPUNC08G11460, OPUNC02G09840, OPUNC02G21890, OPUNC07G13200, OPUNC02G21340, OPUNC12G09970, EPlOPUG00000001965, OPUNC01G01730, OPUNC06G12640, OPUNC01G07960, EPlOPUG00000000754, OPUNC04G12120, OPUNC10G02700, OPUNC07G22040, OPUNC01G01480, EPlOPUG00000003180, OPUNC11G08580, OPUNC04G28060, OPUNC04G24230, OPUNC01G11160, EPlOPUG00000000060,
OPUNC06G20310, OPUNC01G06920, EPlOPUG00000002220, OPUNC01G17290, OPUNC06G13190, EPlOPUG00000000788, EPlOPUG00000005045, OPUNC03G33400, OPUNC12G03540, OPUNC05G10960, OPUNC08G11670, OPUNC11G13510, OPUNC11G05070, OPUNC02G25880, EPlOPUG00000005021, OPUNC12G16180, OPUNC01G31350, OPUNC01G05580, OPUNC12G11620, OPUNC07G23310, OPUNC02G04020, OPUNC08G04250, OPUNC03G06520, OPUNC09G00730, OPUNC07G12540,
OPUNC02G01960, OPUNC08G04770, OPUNC10G09080, OPUNC08G06040, OPUNC11G15220, EPlOPUG00000002529, OPUNC01G43690, OPUNC02G35450, EPlOPUG00000004496, OPUNC09G11960, OPUNC09G15250, OPUNC03G19840, OPUNC03G04770, OPUNC01G09370, OPUNC07G12820, OPUNC12G03870, OPUNC05G18120, OPUNC03G26450, OPUNC07G15530, EPlOPUG00000003916, OPUNC04G05950, OPUNC05G10250, OPUNC11G10070, OPUNC08G06760, OPUNC07G06010,
OPUNC03G02990, EPlOPUG00000002146, OPUNC01G17270, OPUNC04G07000, OPUNC03G33410, EPlOPUG00000003865, OPUNC12G02080, OPUNC07G17860, OPUNC05G20950, OPUNC08G09280, OPUNC04G05750, OPUNC12G08520, OPUNC08G15900, OPUNC02G16920, OPUNC03G17980, OPUNC11G02450, OPUNC02G33770, EPlOPUG00000001255, EPlOPUG00000000475, OPUNC01G41130, OPUNC09G05690, OPUNC04G21790, OPUNC12G15930, OPUNC07G10490, EPlOPUG00000000017,
OPUNC11G19660, OPUNC01G16290, OPUNC05G25840, OPUNC03G21460, OPUNC05G24160, OPUNC10G03270, EPlOPUG00000003092, OPUNC07G16570, EPlOPUG00000002041, OPUNC03G18770, OPUNC11G11900, OPUNC08G19730, OPUNC02G06220, OPUNC06G04280, OPUNC04G26300, EPlOPUG00000002142, OPUNC08G05880, OPUNC11G08140, OPUNC09G11420, OPUNC10G11430, OPUNC07G23750, EPlOPUG00000000817, EPlOPUG00000000878, OPUNC08G03280, OPUNC07G22050,
OPUNC05G04520, OPUNC05G24810, EPlOPUG00000001682, OPUNC09G17910, OPUNC12G09330, OPUNC05G18640, OPUNC01G30230, OPUNC07G25370, OPUNC04G24870, OPUNC06G19460, OPUNC01G38550, OPUNC03G23830, OPUNC04G01580, OPUNC08G14870, OPUNC05G25030, OPUNC07G24370, OPUNC05G13620, OPUNC07G08350, OPUNC06G20060, OPUNC05G16460, EPlOPUG00000002787, EPlOPUG00000002381, OPUNC08G15040, OPUNC03G10060, OPUNC08G01290,
OPUNC02G14300, EPlOPUG00000002240, OPUNC04G05440, OPUNC03G27980, OPUNC11G05060, OPUNC01G06410, OPUNC06G15870, OPUNC12G18490, EPlOPUG00000002433, OPUNC12G06280, OPUNC08G22040, EPlOPUG00000003445, OPUNC03G20350, OPUNC04G26420, OPUNC05G07040, OPUNC02G01950, EPlOPUG00000001447, OPUNC04G05860, OPUNC10G16030, EPlOPUG00000002380, OPUNC01G21280, OPUNC12G05310, OPUNC01G17600, OPUNC08G03410, OPUNC10G14450,
OPUNC01G27090, OPUNC07G24390, OPUNC01G32150, EPlOPUG00000003685, EPlOPUG00000003873, EPlOPUG00000001316, OPUNC03G32880, OPUNC01G14980, OPUNC06G06950, OPUNC03G17180
